Organism: Cenchrus purpureus
Source: MapMan bin assignment (PLAZA 5.0)

Genes assigned to this bin (2):
- GWHGAORA013699
- GWHGAORA035283

MapMan bin: Protein modification > lipidation > glycophosphatidylinositol (GPI) anchor addition > GPI pre-assembly > mannosyltransferase-II (PIG-V)
Identifier: 18.3.4.1.4
Parent bin: Protein modification > lipidation > glycophosphatidylinositol (GPI) anchor addition > GPI pre-assembly
